One subsystem of Gut microbiome atlas model msp_0837, a genome-scale metabolic model of unclassified Erysipelotrichaceae (metagenomic species pangenome msp_0837): 10 reactions.
The model file names no subsystems; reactions are grouped by the subsystem or pathway that their identifiers have in BiGG, VMH, KEGG or MetaCyc, so a group may be only a fragment of its pathway.

1. butyraldehyde:NAD+ oxidoreductase (CoA-acetylating), EC 1.2.1.10, 1.2.1.57
   NAD + CoA + Butanal → NADH + H+ + Butyryl-CoA  (cytosol)

2. Butanoyl-CoA:orthophosphate butanoyltransferase, EC 2.3.1.19
   Phosphate + H+ + Butyryl-CoA ⇌ CoA + Butanoylphosphate  (cytosol)

3. ATP:butyrate 1-phosphotransferase, EC 2.7.2.7
   ADP + Butanoylphosphate → ATP + H+ + Butyrate  (cytosol)

4. 4-Hydroxybutanoate:NAD+ oxidoreductase, EC 1.1.1.61
   NADH + H+ + 4-Oxobutanoate → NAD + 4-Hydroxybutanoate  (cytosol)

5. acetyl-CoA: 4-hydroxybutanoate CoA transferase, EC 2.8.3.-
   Acetyl-CoA + 4-Hydroxybutanoate ⇌ Acetate + 4-Hydroxybutyryl-CoA  (cytosol)

6. 4-hydroxybutyryl-CoA dehydratase, EC 4.2.1.120
   4-Hydroxybutyryl-CoA ⇌ H2O + 3-Butenoyl-CoA  (cytosol)

7. Vinylacetyl-CoA delta3-delta2-isomerase, EC 5.3.3.3
   3-Butenoyl-CoA ⇌ Crotonyl-CoA  (cytosol)

8. rxn02527, EC 1.1.1.-
   NADH + H+ + Butanal → NAD + n-Butanol  (cytosol)

9. rxn02528, EC 1.1.1.-
   NADPH + H+ + Butanal ⇌ NADP + n-Butanol  (cytosol)

10. 3-Butyn-1-al:NAD+ oxidoreductase, EC 1.2.1.3
   H2O + NAD + 3-Butyn-1-al → NADH + 2 H+ + 3-Butynoate  (cytosol)

Subsystem: Butanoate metabolism